# RNA processing > organelle machinery > RNA modification > C-to-U RNA editing > PPR-type RNA editing factor activities > RNA editing factor (MEF35)

Organism: Tarenaya hassleriana
Source: MapMan bin assignment (PLAZA 5.0)

Genes assigned to this bin (1):
- THA.LOC104804789

Identifier: 16.11.3.3.4.25
Parent bin: RNA processing > organelle machinery > RNA modification > C-to-U RNA editing > PPR-type RNA editing factor activities
